Tyrosine, Tryptophan, and Phenylalanine Metabolism in Robbsia andropogonis ICMP2807
Subsystem of EMBL GEMs Robbsia andropogonis ICMP2807, a genome-scale metabolic model of Robbsia andropogonis ICMP2807. It holds 20 reactions and 30 genes.
The model file names no subsystems; reactions are grouped by the subsystem or pathway that their identifiers have in BiGG, VMH, KEGG or MetaCyc, so a group may be only a fragment of its pathway.

1. 3-deoxy-D-arabino-heptulosonate 7-phosphate synthetase (DDPA), EC 2.5.1.54
   D-Erythrose 4-phosphate + H2O + Phosphoenolpyruvate => 2-Dehydro-3-deoxy-D-arabino-heptonate 7-phosphate + Phosphate  (cytosol)
   Genes: aroG

2. 3-dehydroquinate synthase (DHQS), EC 4.2.3.4
   2-Dehydro-3-deoxy-D-arabino-heptonate 7-phosphate => 3-Dehydroquinate + Phosphate  (cytosol)
   Genes: aroB

3. 3-dehydroquinate dehydratase, irreversible (DHQTi), EC 4.2.1.10
   3-Dehydroquinate => 3-Dehydroshikimate + H2O  (cytosol)
   Genes: aroQ or HWX86_RS11190

4. Shikimate dehydrogenase (SHK3Dr), EC 1.1.1.282
   3-Dehydroshikimate + H+ + NADPH <=> NADP+ + Shikimate  (cytosol)
   Genes: HWX86_RS05165 or WP_046153127.1

5. Shikimate kinase (SHKK), EC 2.7.1.71
   ATP + Shikimate => ADP + H+ + Shikimate 5-phosphate  (cytosol)
   Genes: WP_081764769.1

6. 3-phosphoshikimate 1-carboxyvinyltransferase (PSCVT), EC 2.5.1.19
   Phosphoenolpyruvate + Shikimate 5-phosphate <=> 5-O-(1-Carboxyvinyl)-3-phosphoshikimate + Phosphate  (cytosol)
   Genes: aroA or HWX86_RS23040

7. Chorismate synthase (CHORS), EC 4.2.3.5
   5-O-(1-Carboxyvinyl)-3-phosphoshikimate => Chorismate + Phosphate  (cytosol)
   Genes: aroC

8. Anthranilate synthase (ANS), EC 4.1.3.27
   Chorismate + L-Glutamine => Anthranilate + L-Glutamate + H+ + Pyruvate  (cytosol)
   Genes: HWX86_RS23095 or (HWX86_RS25230 and trpE)

9. Anthranilate phosphoribosyltransferase (ANPRT), EC 2.4.2.18
   Anthranilate + 5-Phospho-alpha-D-ribose 1-diphosphate => Diphosphate + N-(5-Phospho-D-ribosyl)anthranilate  (cytosol)
   Genes: ybiB or trpD

10. Phosphoribosylanthranilate isomerase (irreversible) (PRAIi), EC 5.3.1.24
   N-(5-Phospho-D-ribosyl)anthranilate => 1-(2-Carboxyphenylamino)-1-deoxy-D-ribulose 5-phosphate  (cytosol)
   Genes: WP_036006689.1

11. Indole-3-glycerol-phosphate synthase (IGPS), EC 4.1.1.48
   1-(2-Carboxyphenylamino)-1-deoxy-D-ribulose 5-phosphate + H+ => C'-(3-Indolyl)-glycerol 3-phosphate + CO2 + H2O  (cytosol)
   Genes: trpC

12. Tryptophan synthase (indoleglycerol phosphate) (TRPS1), EC 4.2.1.20
   C'-(3-Indolyl)-glycerol 3-phosphate + L-Serine => Glyceraldehyde 3-phosphate + H2O + L-Tryptophan  (cytosol)
   Genes: trpB and trpA

13. Tryptophanase (L-tryptophan) (TRPAS2), EC 4.1.99.1
   H2O + L-Tryptophan <=> Indole + Ammonium + Pyruvate  (cytosol)

14. Tryptophan synthase (indole) (TRPS2), EC 4.2.1.20
   Indole + L-Serine => H2O + L-Tryptophan  (cytosol)
   Genes: trpB

15. Phenylalanine transaminase (PHETA1), EC 2.6.1.9
   2-Oxoglutarate + L-Phenylalanine <=> L-Glutamate + Phenylpyruvate  (cytosol)
   Genes: HWX86_RS07025 or HWX86_RS03420 or HWX86_RS03505 or HWX86_RS05970 or WP_036008666.1 or HWX86_RS00845 or HWX86_RS03810 or HWX86_RS24720 or HWX86_RS00120

16. Tyrosine transaminase (TYRTA), EC 2.6.1.1, 2.6.1.5, 2.6.1.57
   2-Oxoglutarate + L-Tyrosine <=> 3-(4-Hydroxyphenyl)pyruvate + L-Glutamate  (cytosol)
   Genes: HWX86_RS07025 or HWX86_RS03420 or HWX86_RS03505 or HWX86_RS05970 or HWX86_RS00845 or HWX86_RS03810 or HWX86_RS24720 or HWX86_RS00120

17. Chorismate mutase (CHORM), EC 5.4.99.5
   Chorismate => Prephenate  (cytosol)
   Genes: WP_046154013.1 or HWX86_RS16525

18. Prephenate dehydrogenase (PPND), EC 1.3.1.12
   NAD+ + Prephenate => 3-(4-Hydroxyphenyl)pyruvate + CO2 + NADH  (cytosol)
   Genes: HWX86_RS23040

19. Prephenate dehydratase (PPNDH), EC 4.2.1.91
   H+ + Prephenate => CO2 + H2O + Phenylpyruvate  (cytosol)
   Genes: WP_046154013.1

20. Quinate dehydrogenase (QUINDH), EC 1.1.1.282
   NAD+ + Quinate <=> 3-Dehydroquinate + 2 H+ + NADH  (cytosol)
   Genes: HWX86_RS05165